GDP-L-fucose biosynthesis via de novo pathway in Raphanus sativus

Class: Nucleotide-sugar biosynthesis. Proteins placed by automatic annotation (unreviewed entries).

Sub-pathway: GDP-L-fucose from GDP-alpha-D-mannose
Step 2 of 2: GDP-L-fucose synthase (EC 1.1.1.271). Genes: LOC108823465 (A0A6J0KXG9), LOC108805219 (A0A6J0P6T7)
  GDP-beta-L-fucose + NADP(+) = GDP-4-dehydro-alpha-D-rhamnose + NADPH + H(+) [RHEA:18885]
